Organism: Equus caballus

Receptors in cell-cell communication lists:
ACVR2A: listed by ConnectomeDB2025; inferred from the human pair; PMID 16049014, 22718755, 35643319
ACVR2B: listed by ConnectomeDB2025; inferred from the human pair; PMID 22718755
ACVRL1: listed by ConnectomeDB2025; inferred from the human pair; PMID 17068149, 22718755, 32238803
BMPR1A: listed by ConnectomeDB2025; inferred from the human pair; PMID 16049014
BMPR1B: listed by ConnectomeDB2025; inferred from the human pair; PMID 16049014
BMPR2: listed by ConnectomeDB2025; inferred from the human pair; PMID 16049014, 22718755, 35643319
ENG: listed by ConnectomeDB2025; inferred from the human pair; PMID 21737454

Ligand: BMP10